Protein lipoylation via endogenous pathway in Azospirillum lipoferum

Class: Protein modification. Proteins placed by automatic annotation (unreviewed entries).

Sub-pathway: protein N(6)-(lipoyl)lysine from octanoyl-[acyl-carrier-protein]
Step 1 of 2: lipoyl(octanoyl) transferase (EC 2.3.1.181). Genes: lipB (FZ942_02175, A0A5A9GW62)
  octanoyl-[ACP] + L-lysyl-[protein] = N(6)-octanoyl-L-lysyl-[protein] + holo-[ACP] + H(+) [RHEA:17665]
Step 2 of 2: lipoyl synthase (EC 2.8.1.8). Genes: lipA (FZ942_08310, A0A5A9GRI9), lipA (FZ942_06970, A0A5A9GWD2)
  [[Fe-S] cluster scaffold protein carrying a second [4Fe-4S](2+) cluster] + N(6)-octanoyl-L-lysyl-[protein] + 2 oxidized [2Fe-2S]-[ferredoxin] + 2 S-adenosyl-L-methionine + 4 H(+) = [[Fe-S] cluster scaffold protein] + N(6)-[(R)-dihydrolipoyl]-L-lysyl-[protein] + 4 Fe(3+) + 2 hydrogen sulfide + 2 5'-deoxyadenosine + 2 L-methionine + 2 reduced [2Fe-2S]-[ferredoxin] [RHEA:16585]
